Tle6
Organism: Mus musculus (translated from human by orthology)
Identifier: Q9WVB3
Protein name: Transducin-like enhancer protein 6

Regulation collected from pathway and interaction resources:
1. Phf12 (PHD finger protein 12) activates Tle6 [SIGNOR; PMID 11390640]